# Amino acid metabolism > degradation > lysine

Organism: Anthoceros agrestis
Source: MapMan bin assignment (PLAZA 5.0)

Amino acid metabolism > degradation > lysine > piperideine-6-carboxylate dehydrogenase (1):
- AagrBONN_evm.TU.Sc2ySwM_344.2316

Amino acid metabolism > degradation > lysine > D-2-hydroxyglutarate synthase (1):
AagrBONN_evm.TU.Sc2ySwM_362.1084

Amino acid metabolism > degradation > lysine > D-2-hydroxyglutarate dehydrogenase (1):
AagrBONN_evm.TU.Sc2ySwM_344.3428

Identifier: 4.2.4
Parent bin: Amino acid metabolism > degradation
Child terms with annotated genes: Amino acid metabolism > degradation > lysine > piperideine-6-carboxylate dehydrogenase (1); Amino acid metabolism > degradation > lysine > D-2-hydroxyglutarate synthase (1); Amino acid metabolism > degradation > lysine > D-2-hydroxyglutarate dehydrogenase (1)
